GMP biosynthesis in Prevotella bivia DSM 20514

Class: Purine metabolism. Proteins placed by automatic annotation (unreviewed entries).

Sub-pathway: GMP from XMP (L-Gln route)
Step 1 of 1: GMP synthase (glutamine-hydrolyzing) (EC 6.3.5.2). Genes: guaA (PrebiDRAFT_1437, I4ZAA0)
  XMP + L-glutamine + ATP + H2O = GMP + L-glutamate + AMP + diphosphate + 2 H(+) [RHEA:11680]
